MapMan bin: Protein homeostasis > ubiquitin-proteasome system > ubiquitin-fold protein conjugation > MUB conjugation > ubiquitin-fold protein (MUB)
Species: Cenchrus purpureus
Database: MapMan bin assignment (PLAZA 5.0)
Identifier: 19.2.2.5.1
Parent bin: Protein homeostasis > ubiquitin-proteasome system > ubiquitin-fold protein conjugation > MUB conjugation

Genes assigned to this bin (9):
- GWHGAORA027964
- GWHGAORA056371
- GWHGAORA061475
- GWHGAORA023231
- GWHGAORA056473
- GWHGAORA060748
- GWHGAORA016747
- GWHGAORA025278
- GWHGAORA062582
